1-deoxy-D-xylulose 5-phosphate biosynthesis in Propionispira arboris

Class: Metabolic intermediate biosynthesis. Proteins placed by automatic annotation (unreviewed entries).

Sub-pathway: 1-deoxy-D-xylulose 5-phosphate from D-glyceraldehyde 3-phosphate and pyruvate
Step 1 of 1: 1-deoxy-D-xylulose-5-phosphate synthase (EC 2.2.1.7). Genes: dxs (SAMN05660742_10339, A0A1H6VUT0)
  D-glyceraldehyde 3-phosphate + pyruvate + H(+) = 1-deoxy-D-xylulose 5-phosphate + CO2 [RHEA:12605]
